Target: A6KG84
Organism: Rattus norvegicus (translated from human by orthology)
Evidence: text mining, prediction, high-throughput screens or automatic expansion of pathway diagrams; not curated as such by hand
Identifier: A6KG84

Text-mined or predicted regulation:
- Transcription factors without a cited paper, each regulates transcription of A6KG84: A0A8I5ZMQ8 [PAZAR, DoRothEA confidence D]